Xylene degradation - Candidatus Mycobacterium wuenschmannii
KEGG pathway mwu00622
Organism: Candidatus Mycobacterium wuenschmannii (Prokaryotes > Bacteria > Actinomycetota > Mycobacterium)
The steps and any description are KEGG's general ones. This genome's genes are matched to them by orthology.
Class: Metabolism > Xenobiotics biodegradation and metabolism

[Reactions]
- 4-Isopropylbenzaldehyde => p-Cumate. 4-Isopropylbenzaldehyde + NAD+ + H2O <=> p-Cumate + NADH + H+ (R05235, EC 1.2.1.29). Catalysed by p-cumic aldehyde dehydrogenase: PT015_07275.
- 2-Hydroxy-2,4-pentadienoate => 4-Hydroxy-2-oxopentanoate. 2-Hydroxy-2,4-pentadienoate + H2O <=> 4-Hydroxy-2-oxopentanoate (R02601, EC 4.2.1.80). Catalysed by 2-keto-4-pentenoate hydratase: PT015_15360.
- 4-Hydroxy-2-oxopentanoate => Pyruvate + Acetaldehyde. Acetaldehyde + Pyruvate <=> 4-Hydroxy-2-oxopentanoate (R00750, EC 4.1.3.39). Catalysed by 4-hydroxy 2-oxovalerate aldolase: dmpG (PT015_15350).
- Acetaldehyde <=> Acetyl-CoA. Acetaldehyde + CoA + NAD+ <=> Acetyl-CoA + NADH + H+ (R00228, EC 1.2.1.10). Catalysed by acetaldehyde dehydrogenase: PT015_15355.
